DUMP biosynthesis in Chlorobaculum limnaeum

Class: Pyrimidine metabolism. Proteins placed by automatic annotation (unreviewed entries).

Sub-pathway: dUMP from dCTP (dUTP route)
Step 2 of 2: dUTP diphosphatase (EC 3.6.1.23). Genes: dut (BIU88_03650, A0A1D8CWN5)
  dUTP + H2O = dUMP + diphosphate + H(+) [RHEA:10248]
